Glycerol degradation via glycerol kinase pathway in Thermocladium modestius

Class: Polyol metabolism. Proteins placed by automatic annotation (unreviewed entries).

Sub-pathway: sn-glycerol 3-phosphate from glycerol
Step 1 of 1: glycerol kinase (EC 2.7.1.30). Genes: glpK2 (GCM10007981_10750, A0A830GWW9)
  glycerol + ATP = sn-glycerol 3-phosphate + ADP + H(+) [RHEA:21644]
